# Cellular respiration > oxidative phosphorylation > cytochrome c > CCM cytochrome c maturation system (system I) > apocytochrome-heme assembly complex > component CcmH

Organism: Carpinus fangiana
Source: MapMan bin assignment (PLAZA 5.0)

Genes assigned to this bin (3):
- Cfa002100
- Cfa014791
- Cfa014792

Identifier: 2.4.4.2.3.3
Parent bin: Cellular respiration > oxidative phosphorylation > cytochrome c > CCM cytochrome c maturation system (system I) > apocytochrome-heme assembly complex
